Pathway: Glucagon signaling pathway - Camelus dromedarius (Arabian camel)
KEGG pathway cdk04922
Organism: Camelus dromedarius (Arabian camel) (Eukaryotes > Animals > Mammals > Artiodactyla)
The steps and any description are KEGG's general ones. This genome's genes are matched to them by orthology.
Class: Organismal Systems > Endocrine system

Glucagon is conventionally regarded as a counterregulatory hormone for insulin and plays a critical anti-hypoglycemic role by maintaining glucose homeostasis in both animals and humans. To increase blood glucose, glucagon promotes hepatic glucose output by increasing glycogenolysis and gluconeogenesis and by decreasing glycogenesis and glycolysis in a concerted fashion via multiple mechanisms. Glucagon also stimulates hepatic mitochondrial beta-oxidation to supply energy for glucose production. Glucagon performs its main effect via activation of adenylate cyclase. The adenylate-cyclase-derived cAMP activates protein kinase A (PKA), which then phosphorylates downstream targets, such as cAMP response element binding protein (CREB) and the bifunctional enzyme 6-phosphofructo-2-kinase/ fructose-2,6-bisphosphatase (one of the isoforms being PFK/FBPase 1, encoded by PFKFB1).

## Interactions and regulation (reference wiring, genes placed by orthology)
Key: -> activation, -| inhibition, => induced expression, =| repressed expression, --- binding, -+- dissociation, ..> indirect effect, -/- lost interaction, ... state change.
AKT2/AKT3/AKT1 -> PDE3B
PDE3B -| 3',5'-Cyclic AMP
3',5'-Cyclic AMP -> PRKACB/PRKACA
PRKACB/PRKACA -> CREB1 group (CREB1, ATF2, ATF4, CREB3L4, CREB3L2, CREB3, CREB3L3, CREB3L1, CREB5); ITPR1/ITPR2/ITPR3; PFKFB1; the complex of PHKB group (PHKB, PHKA2, PHKA1, PHKG1, PHKG2) + CALM2 group (CALM2, CALML4, CALM1, CALM3, CALML6, CALML5) (phosphorylation)
PRKACB/PRKACA -| SIK2; GYS2/GYS1; PKM (phosphorylation)
PRKACB/PRKACA -> PPP4R3A group (PPP4R3A, PPP4R3B, PPP4R3C, PPP4C); PRKAA2 group (PRKAA2, PRKAA1, PRKAB2, PRKAB1, PRKAG3, PRKAG2, PRKAG1) (indirect effect)
CREB1 group ... CREB1 group
PPP4R3A group -| CRTC2 (dephosphorylation)
CRTC2 ... CRTC2
SIK2 -| CRTC2 (phosphorylation)
PRKAA2 group -| ACACA/ACACB (phosphorylation)
the complex of PHKB group + CALM2 group -> PYGL/PYGB/PYGM (phosphorylation)
the complex of CREB1 group + CRTC2 + EP300/CREBBP => PPARGC1A; SIK1; G6PC1/G6PC2/G6PC3; PCK1/PCK2; CPT1A/CPT1B/CPT1C
PPARGC1A ... PPARGC1A
SIK1 -| CRTC2 (phosphorylation)
GCG -> GCGR
GCGR -> GNAS/105095655 [GNAS]; 105087414 [GNAQ]
105087414 [GNAQ] -> PLCB2 group (PLCB2, PLCB1, PLCB4, PLCB3)
PLCB2 group -> D-myo-Inositol 1,4,5-trisphosphate
D-myo-Inositol 1,4,5-trisphosphate -> ITPR1/ITPR2/ITPR3
GNAS/105095655 [GNAS] -> ADCY2
ADCY2 -> 3',5'-Cyclic AMP
Calcium cation -> CAMK2D group (CAMK2D, CAMK2B, CAMK2G, CAMK2A); PPP3CA group (PPP3CA, PPP3CB, PPP3CC, PPP3R2, PPP3R1)
PPP3CA group -> CRTC2 (dephosphorylation)
CAMK2D group -> FOXO1 (phosphorylation, indirect effect)
FOXO1 ... FOXO1
the complex of PPARGC1A + PPARA => G6PC1/G6PC2/G6PC3; PCK1/PCK2; CPT1A/CPT1B/CPT1C
the complex of PPARGC1A + FOXO1 => G6PC1/G6PC2/G6PC3; PCK1/PCK2; CPT1A/CPT1B/CPT1C
Malonyl-CoA -| CPT1A/CPT1B/CPT1C
PRMT1 -> FOXO1
beta-D-Fructose 2,6-bisphosphate -> PFKP/PFKM/PFKL
beta-D-Fructose 2,6-bisphosphate -| FBP1/FBP2

## Genes
PGAM1 (105084280): phosphoglycerate mutase 1 [K01834; EC 5.4.2.11]
FBP1 (105084693): fructose-1,6-bisphosphatase 1 isoform X2 [K03841; EC 3.1.3.11]
FBP2 (105084694): fructose-1,6-bisphosphatase isozyme 2 isoform X1 [K03841; EC 3.1.3.11]
SLC2A2 (105086009): solute carrier family 2, facilitated glucose transporter member 2 isoform X1 [K07593]
PDE3B (105086706): cGMP-inhibited 3',5'-cyclic phosphodiesterase B isoform X1 [K13296; EC 3.1.4.17]
PKM (105087293): pyruvate kinase PKM isoform X2 [K00873; EC 2.7.1.40]
105087414: guanine nucleotide-binding protein G(q) subunit alpha isoform X1 [K04634]
CREB3L4 (105089327): cyclic AMP-responsive element-binding protein 3-like protein 4 isoform X1 [K09048]
CRTC2 (105089365): CREB-regulated transcription coactivator 2 isoform X1 [K16333]
PRKAB2 (105089467): 5'-AMP-activated protein kinase subunit beta-2 isoform X1 [K07199]
PDHA2 (105089532): pyruvate dehydrogenase E1 component subunit alpha, testis-specific form, mitochondrial [K00161; EC 1.2.4.1]
PPP3CA (105089593): serine/threonine-protein phosphatase 2B catalytic subunit alpha isoform isoform X1 [K04348; EC 3.1.3.16]
PHKG1 (105089705): phosphorylase b kinase gamma catalytic chain, skeletal muscle/heart isoform [K00871; EC 2.7.11.19]
PDHB (105089807): pyruvate dehydrogenase E1 component subunit beta, mitochondrial [K00162; EC 1.2.4.1]
CAMK2D (105089916): calcium/calmodulin-dependent protein kinase type II subunit delta isoform X8 [K04515; EC 2.7.11.17]
G6PC1 (105090484): glucose-6-phosphatase isoform X1 [K01084; EC 3.1.3.9]
SLC2A1 (105090921): solute carrier family 2, facilitated glucose transporter member 1 isoform X1 [K07299]
FOXO1 (105091004): LOW QUALITY PROTEIN: forkhead box protein O1 [K07201]
G6PC2 (105091062): glucose-6-phosphatase 2 [K01084; EC 3.1.3.9]
PHKB (105091170): phosphorylase b kinase regulatory subunit beta isoform X1 [K07190]
PYGL (105091413): glycogen phosphorylase, liver form isoform X1 [K00688; EC 2.4.1.1]
CREB3L2 (105091622): cyclic AMP-responsive element-binding protein 3-like protein 2 [K09048]
PPARA (105091841): peroxisome proliferator-activated receptor alpha [K07294]
EP300 (105091909): histone acetyltransferase p300 [K04498; EC 2.3.1.48]
ATF4 (105091928): cyclic AMP-dependent transcription factor ATF-4 [K04374]
GCK (105092330): hexokinase-4 [K12407; EC 2.7.1.2]
CAMK2B (105092345): calcium/calmodulin-dependent protein kinase type II subunit beta isoform X1 [K04515; EC 2.7.11.17]
CALM2 (105092364): calmodulin-2 [K02183]
CAMK2G (105092453): calcium/calmodulin-dependent protein kinase type II subunit gamma [K04515; EC 2.7.11.17]
PPP3CB (105092463): serine/threonine-protein phosphatase 2B catalytic subunit beta isoform isoform X1 [K04348; EC 3.1.3.16]
PRKAA2 (105092817): 5'-AMP-activated protein kinase catalytic subunit alpha-2 [K07198; EC 2.7.11.31]
ITPR1 (105093156): inositol 1,4,5-trisphosphate receptor type 1 isoform X2 [K04958]
CALML4 (105093281): calmodulin-like protein 4 isoform X1 [K02183]
AKT2 (105093393): RAC-beta serine/threonine-protein kinase isoform X1 [K04456; EC 2.7.11.1]
CREB1 (105093562): cyclic AMP-responsive element-binding protein 1 isoform X2 [K05870]
GCG (105093688): glucagon isoform X1 [K05259]
SIRT1 (105093901): LOW QUALITY PROTEIN: NAD-dependent protein deacetylase sirtuin-1 [K11411; EC 2.3.1.286]
ADCY2 (105094039): LOW QUALITY PROTEIN: adenylate cyclase type 2 [K08042; EC 4.6.1.1]
SIK2 (105094221): LOW QUALITY PROTEIN: serine/threonine-protein kinase SIK2 [K16311; EC 2.7.11.1]
PRKACB (105095035): cAMP-dependent protein kinase catalytic subunit beta isoform X1 [K04345; EC 2.7.11.11]
PDHA1 (105095309): pyruvate dehydrogenase E1 component subunit alpha, somatic form, mitochondrial [K00161; EC 1.2.4.1]
105095329: L-lactate dehydrogenase A chain [K00016; EC 1.1.1.27]
105095330: L-lactate dehydrogenase C chain isoform X1 [K00016; EC 1.1.1.27]
105095655: neuroendocrine secretory protein 55 [K04632]
GNAS (105095656): LOW QUALITY PROTEIN: guanine nucleotide-binding protein G(s) subunit alpha isoforms XLas [K04632]
CREB5 (105095833): cyclic AMP-responsive element-binding protein 5 isoform X1 [K09047]
PPP4R3A (105095940): serine/threonine-protein phosphatase 4 regulatory subunit 3A isoform X1 [K17491]
CALM1 (105096001): calmodulin-1 [K02183]
PRKAG3 (105096091): LOW QUALITY PROTEIN: 5'-AMP-activated protein kinase subunit gamma-3 [K07200]
LDHB (105096484): L-lactate dehydrogenase B chain [K00016; EC 1.1.1.27]
GYS2 (105096485): glycogen [starch] synthase, liver isoform X1 [K00693; EC 2.4.1.11]
PLCB2 (105096910): LOW QUALITY PROTEIN: 1-phosphatidylinositol 4,5-bisphosphate phosphodiesterase beta-2 [K05858; EC 3.1.4.11]
PPP4R3B (105097226): serine/threonine-protein phosphatase 4 regulatory subunit 3B isoform X1 [K17491]
ATF2 (105097571): cyclic AMP-dependent transcription factor ATF-2 [K04450]
ACACA (105097853): acetyl-CoA carboxylase 1 isoform X1 [K11262; EC 6.4.1.2, 6.3.4.14, 2.1.3.15]
PHKA2 (105098071): phosphorylase b kinase regulatory subunit alpha, liver isoform isoform X1 [K07190]
PPARGC1A (105098360): peroxisome proliferator-activated receptor gamma coactivator 1-alpha isoform X2 [K07202]
CAMK2A (105098484): calcium/calmodulin-dependent protein kinase type II subunit alpha isoform X1 [K04515; EC 2.7.11.17]
PHKA1 (105098585): phosphorylase b kinase regulatory subunit alpha, skeletal muscle isoform isoform X1 [K07190]
PRKAG2 (105098685): 5'-AMP-activated protein kinase subunit gamma-2 isoform X1 [K07200]
PCK1 (105098843): phosphoenolpyruvate carboxykinase, cytosolic [GTP] [K01596; EC 4.1.1.32]
PPP4R3C (105099154): serine\/threonine-protein phosphatase 4 regulatory subunit 3B-like [K17491]
AKT3 (105099264): RAC-gamma serine/threonine-protein kinase isoform X3 [K04456; EC 2.7.11.1]
CREBBP (105099829): CREB-binding protein [K04498; EC 2.3.1.48]
PYGB (105099849): glycogen phosphorylase, brain form [K00688; EC 2.4.1.1]
CPT1C (105100195): carnitine O-palmitoyltransferase 1, brain isoform isoform X1 [K19524; EC 2.3.1.21]
PRMT1 (105100196): protein arginine N-methyltransferase 1 isoform X1 [K11434; EC 2.1.1.319]
PFKP (105100510): ATP-dependent 6-phosphofructokinase, platelet type isoform X1 [K00850; EC 2.7.1.11]
PRKACA (105100776): cAMP-dependent protein kinase catalytic subunit alpha [K04345; EC 2.7.11.11]
LDHAL6B (105100946): L-lactate dehydrogenase A-like 6B [K00016; EC 1.1.1.27]
G6PC3 (105101050): glucose-6-phosphatase 3 isoform X1 [K01084; EC 3.1.3.9]
PLCB1 (105101292): 1-phosphatidylinositol 4,5-bisphosphate phosphodiesterase beta-1 isoform X1 [K05858; EC 3.1.4.11]
ITPR3 (105101373): inositol 1,4,5-trisphosphate receptor type 3 isoform X1 [K04960]
PLCB4 (105101500): 1-phosphatidylinositol 4,5-bisphosphate phosphodiesterase beta-4 isoform X1 [K05858; EC 3.1.4.11]
PLCB3 (105101545): 1-phosphatidylinositol 4,5-bisphosphate phosphodiesterase beta-3 isoform X4 [K05858; EC 3.1.4.11]
PYGM (105101558): glycogen phosphorylase, muscle form [K00688; EC 2.4.1.1]
ITPR2 (105102013): inositol 1,4,5-trisphosphate receptor type 2 [K04959]
CREB3 (105102288): cyclic AMP-responsive element-binding protein 3 [K09048]
PCK2 (105102409): phosphoenolpyruvate carboxykinase [GTP], mitochondrial [K01596; EC 4.1.1.32]
PPP3CC (105102643): serine/threonine-protein phosphatase 2B catalytic subunit gamma isoform isoform X1 [K04348; EC 3.1.3.16]
PHKG2 (105102728): phosphorylase b kinase gamma catalytic chain, liver/testis isoform [K00871; EC 2.7.11.19]
PPP4C (105102765): serine/threonine-protein phosphatase 4 catalytic subunit isoform X1 [K15423; EC 3.1.3.16]
GYS1 (105102888): glycogen [starch] synthase, muscle [K00693; EC 2.4.1.11]
PGAM2 (105103438): phosphoglycerate mutase 2 [K01834; EC 5.4.2.11]
PFKFB1 (105103537): 6-phosphofructo-2-kinase/fructose-2, 6-bisphosphatase 1 isoform X1 [K19028; EC 2.7.1.105, 3.1.3.46]
PRKAG1 (105103784): 5'-AMP-activated protein kinase subunit gamma-1 isoform X2 [K07200]
PFKM (105103800): ATP-dependent 6-phosphofructokinase, muscle type [K00850; EC 2.7.1.11]
PFKL (105103995): ATP-dependent 6-phosphofructokinase, liver type isoform X1 [K00850; EC 2.7.1.11]
CALM3 (105104026): calmodulin-3 [K02183]
CPT1A (105104399): carnitine O-palmitoyltransferase 1, liver isoform isoform X1 [K08765; EC 2.3.1.21]
AKT1 (105104845): RAC-alpha serine/threonine-protein kinase isoform X1 [K04456; EC 2.7.11.1]
PRKAB1 (105104898): 5'-AMP-activated protein kinase subunit beta-1 isoform X1 [K07199]
CREB3L3 (105105303): cyclic AMP-responsive element-binding protein 3-like protein 3 isoform X1 [K09048]
ACACB (105105357): acetyl-CoA carboxylase 2 isoform X1 [K01946; EC 6.4.1.2, 6.3.4.14, 2.1.3.15]
CALML6 (105105602): LOW QUALITY PROTEIN: calmodulin-like protein 6 [K02183]
GCGR (105105706): glucagon receptor isoform X1 [K04583]
SIK1 (105105909): serine/threonine-protein kinase SIK1 isoform X1 [K19008; EC 2.7.11.1]
CPT1B (105106153): carnitine O-palmitoyltransferase 1, muscle isoform [K19523; EC 2.3.1.21]
CREB3L1 (105106926): cyclic AMP-responsive element-binding protein 3-like protein 1 [K09048]
PRKAA1 (105106940): 5'-AMP-activated protein kinase catalytic subunit alpha-1 isoform X1 [K07198; EC 2.7.11.31]
CALML5 (116147086): calmodulin-like [K02183]
PPP3R2 (116152568): calcineurin subunit B type 2 [K06268]
PPP3R1 (116157512): calcineurin subunit B type 1 [K06268]

## Compounds on the reference map, across all species
Pyruvate; Acetyl-CoA; 2-Oxoglutarate; D-Glucose; Oxaloacetate; Acyl-CoA; Succinate; Phosphoenolpyruvate; Calcium cation; Malonyl-CoA; D-Fructose 6-phosphate; D-Glucose 1-phosphate; Fumarate; (S)-Malate; Citrate; Glycogen; (S)-Lactate; 3-Phospho-D-glycerate; Isocitrate; D-Fructose 1,6-bisphosphate; 3',5'-Cyclic AMP; 2-Phospho-D-glycerate; beta-D-Fructose 2,6-bisphosphate; alpha-D-Glucose 6-phosphate; beta-D-Glucose 6-phosphate; D-myo-Inositol 1,4,5-trisphosphate

## Related pathways
Glycolysis / Gluconeogenesis; Citrate cycle (TCA cycle); Fatty acid biosynthesis; Oxidative phosphorylation; Calcium signaling pathway; cAMP signaling pathway; FoxO signaling pathway; Insulin signaling pathway
